Ascorbate biosynthesis

Organism: Actinidia chinensis
Source: Plant Reactome R-ACH-1119410; GO: L-ascorbic acid biosynthetic process (GO:0019853)

Inferred computationally, by protein orthology, from the curated rice pathway; names of forms and residue numbers follow that pathway's proteins.

Part of: Cofactor biosyntheses

Steps in order:

(1) Conversion of G6P to F6P
Outputs: Fru(6)P
Takes place in: cytosol
Catalysed by: glucose 6-phosphate isomerases, glucose-6-phosphate isomerase activity (EC 5.3.1.9)
Where:
  Fru(6)P = beta-D-fructofuranose 6-phosphate(2-)
  glucose 6-phosphate isomerases = any of Homologues of glucose-6-phosphate isomerase A, Homologues of glucose-6-phosphate isomerase
  Homologues of glucose-6-phosphate isomerase A = any of CEY00_Acc04643, CEY00_Acc23662
  Homologues of glucose-6-phosphate isomerase = any of CEY00_Acc04867, CEY00_Acc11688
Next: step 2
Leads on, in another pathway, to: mannose-6-phosphate->fructose-6-phosphate (in Mannose degradation)

(2) Conversion of F6P to M6P
Inputs: Fru(6)P
Outputs: Man6P
Takes place in: cytosol
Catalysed by: Homologues of mannose-6-phosphate isomerase, mannose-6-phosphate isomerase activity (EC 5.3.1.8)
Where:
  Man6P = D-mannopyranose 6-phosphate(2-)
  Homologues of mannose-6-phosphate isomerase = any of CEY00_Acc30850, CEY00_Acc03996, CEY00_Acc02238
Follows, from another pathway: Mannokinase (in GDP-mannose metabolism)
Next: step 3

(3) Conversion of M6P to M1P
Inputs: Man6P
Outputs: alpha-D-mannose 1-phosphate
Takes place in: cytosol
Catalysed by: CEY00_Acc09107, phosphomannomutase activity (EC 5.4.2.8)
Follows, from another pathway: Mannokinase (in GDP-mannose metabolism)
Next: step 4

(4) Conversion of M1P to GDP-mannose
Inputs: alpha-D-mannose 1-phosphate + GTP
Outputs: GDP-Man + PPi
Takes place in: cytosol
Catalysed by: Homologues of mannose-1-phosphate guanyltransferase, mannose-1-phosphate guanylyltransferase (GTP) activity (EC 2.7.7.13)
Where:
  GDP-Man = GDP-alpha-D-mannose(2-)
  Homologues of mannose-1-phosphate guanyltransferase = any of CEY00_Acc27751, CEY00_Acc01624, CEY00_Acc02871
Next: step 5

(5) Conversion of GDP-mannose to GDP-galactose
Inputs: GDP-Man
Outputs: GDP-L-galactose
Takes place in: cytosol
Catalysed by: Homologues of GDP-D-mannose-3,5-epimerase, GDP-mannose 3,5-epimerase activity (EC 5.1.3.18)
Where:
  Homologues of GDP-D-mannose-3,5-epimerase = any of CEY00_Acc27374, CEY00_Acc04223

(6) Conversion of G1P to L-Gal
Inputs: alpha-L-galactose-1-phosphate [cytosol] + H2O
Outputs: L-galactose [cytosol] + Pi [cytosol]
Catalysed by: Homologues of IMP-1 [cytosol], L-galactose-1-phosphate phosphatase activity
Where:
  alpha-L-galactose-1-phosphate = beta-L-galactose 1-phosphate
  L-galactose = alpha-L-galactose
  Homologues of IMP-1 = any of CEY00_Acc25010, CEY00_Acc20521
Next: step 7

(7) Conversion of L-Gal to L-galactono-1,4-lactone
Inputs: NAD+ + L-galactose
Outputs: NADH + H+ + L-galactono-1,4-lactone
Takes place in: cytosol
Catalysed by: CEY00_Acc21171, L-galactose dehydrogenase activity (EC 1.1.1.316)
Next: step 8

(8) Formation of ascorbate from L-galactono-1,4-lactone
Inputs: 2 ferricytochrome c [mitochondrial inner membrane] + L-galactono-1,4-lactone [cytosol]
Outputs: 2 ferrocytochrome c [mitochondrial inner membrane] + 3 H+ [mitochondrial intermembrane space] + AscH- [cytosol]
Catalysed by: CEY00_Acc23112 [mitochondrial inner membrane], galactonolactone dehydrogenase activity (EC 1.3.2.3)
Where:
  AscH- = L-ascorbate

Genes (17): CEY00_Acc01624, CEY00_Acc02238, CEY00_Acc02871, CEY00_Acc03996, CEY00_Acc04223, CEY00_Acc04643, CEY00_Acc04867, CEY00_Acc09107, CEY00_Acc11688, CEY00_Acc20521, CEY00_Acc21171, CEY00_Acc23112, CEY00_Acc23662, CEY00_Acc25010, CEY00_Acc27374, CEY00_Acc27751, CEY00_Acc30850